Reactions with no subsystem in Enterococcus hermanniensis DSM 17122
Subsystem of EMBL GEMs Enterococcus hermanniensis DSM 17122, a genome-scale metabolic model of Enterococcus hermanniensis DSM 17122. It holds 13 reactions and 9 genes.

reaction | equation | compartment | EC | gene rule | PMID
IMP cyclohydrolase | 5-Formamido-1-(5-phospho-D-ribosyl)imidazole-4-carboxamide => H2O + IMP | cytosol | 3.5.4.10 | WP_071858382.1 | -
Nicotinate phosphoribosyltransferase | Nicotinate D-ribonucleotide + Diphosphate <=> H+ + Nicotinate + 5-Phospho-alpha-D-ribose 1-diphosphate | cytosol | - | WP_071856553.1 | -
Phosphoglycerate mutase | 3-Phospho-D-glycerate <=> D-Glycerate 2-phosphate | cytosol | 5.4.2.12 | WP_071856860.1 | -
Succinyldiaminopimelate transaminase | L-Glutamate + N-Succinyl-2-L-amino-6-oxoheptanedioate => 2-Oxoglutarate + N-Succinyl-LL-2,6-diaminoheptanedioate | cytosol | 2.6.1.17 | - | -
Cysteine lyase (nadph) | L-Cysteine + H+ + NADPH => L-Alanine + Hydrogen sulfide + NADP+ | cytosol | - | WP_071858196.1 | -
Biomass reaction | 0.000215957 10-Formyltetrahydrofolate + 0.497466 L-Alanine + 0.000215957 S-Adenosyl-L-methionine + 0.286451 L-Arginine + 0.233442 L-Asparagine + 0.233442 L-Aspartate + 52.4155 ATP + 0.00504062 Calcium + 0.00504062 Chloride + 0.000557809 CoA + 9.68419e-05 Co2+ + 0.129292 CTP + 0.000686609 Cu2+ + 0.0886878 L-Cysteine + 0.0253397 DATP + 0.0261638 DCTP + 0.0261638 DGTP + 0.0253397 DTTP + 0.000215957 FAD + 0.00650293 Fe2+ + 0.00756142 Fe3+ + 0.254849 L-Glutamine + 0.254849 L-Glutamate + 0.59329 Glycine + 0.208303 GTP + 47.0666 H2O + 0.0917461 L-Histidine + 0.281354 L-Isoleucine + 0.189029 Potassium + 0.436303 L-Leucine + 0.332324 L-Lysine + 0.148832 L-Methionine + 0.00840103 Magnesium + 0.000215957 5,10-Methylenetetrahydrofolate + 0.000669178 Mn2+ + 9.68419e-05 Menaquinol 8 + 0.00177318 NAD+ + 0.000432883 NADP+ + 0.179414 L-Phenylalanine + 0.214074 L-Proline + 0.000215957 Pyridoxal 5'-phosphate + 0.000215957 Riboflavin + 0.208977 L-Serine + 0.004201 Sulfate + 0.000215957 5,6,7,8-Tetrahydrofolate + 0.000215957 Thiamine diphosphate + 0.245675 L-Threonine + 0.0550478 L-Tryptophan + 0.133541 L-Tyrosine + 0.0968419 Undecaprenyl-diphospho-N-acetylmuramoyl-(N-acetylglucosamine)-L-ala-D-glu-meso-2,6-diaminopimeloyl-D-ala-D-ala + 0.139553 UTP + 0.409798 L-Valine + 0.000330231 Zinc => 52.2462 ADP + 52.2462 H+ + 52.242 Phosphate + 0.749462 Diphosphate | cytosol | - | - | -
Cystathionine g lyase | H2O + L Cystathionine => 2-Oxobutanoate + L-Cysteine + Ammonium | cytosol | - | WP_071857267.1 | -
Cystathionine b lyase | H2O + L Cystathionine => L-Homocysteine + Ammonium + Pyruvate | cytosol | - | WP_071857267.1 | -
Cystathionine b synthase | L-Homocysteine + L-Serine => H2O + L Cystathionine | cytosol | - | - | -
Pyruvate synthase | CoA + Pyruvate + Ferredoxin (oxidized form 4:2) <=> Acetyl-CoA + CO2 + H+ + Ferredoxin (reduced form 4:2) | cytosol | - | WP_071858666.1 | -
Hydroxymethylglutaryl CoA synthase (ir) | Acetoacetyl-CoA + Acetyl-CoA + H2O => CoA + H+ + Hydroxymethylglutaryl CoA | cytosol | 2.3.3.10 | WP_071858577.1 | -
Hydroxymethylglutaryl CoA reductase (ir) | 2 H+ + 2 NADPH + Hydroxymethylglutaryl CoA => CoA + 2 NADP+ + R Mevalonate | cytosol | 1.1.1.34 | WP_071858576.1 | -
Ferredoxin : nadp reductase | H+ + NADH + 2 NADP+ + Ferredoxin (reduced form 4:2) => NAD+ + 2 NADPH + Ferredoxin (oxidized form 4:2) | cytosol | - | WP_071856855.1 | -

Genes: WP_071858196.1, WP_071857267.1, WP_071856855.1, WP_071858576.1, WP_071858577.1, WP_071858382.1, WP_071856553.1, WP_071856860.1, WP_071858666.1